Target: Hmbox1
Organism: Rattus norvegicus (translated from human by orthology)
Evidence: text mining, prediction, high-throughput screens or automatic expansion of pathway diagrams; not curated as such by hand
Identifier: A0A8I6GJY0

Text-mined or predicted regulation:
1. Transcription factors without a cited paper, each regulates transcription of Hmbox1: A0A8I5ZMQ8, Egr1, Ets1, Foxa1, Gata3, Hnf4a, Mitf, Prdm14, Spi1, Tfap2c [PAZAR, DoRothEA confidence D]; A6IQQ6, A6IYS9, Foxj2, Hmbox1 [ReMap, DoRothEA confidence D]; Esr1 [ENCODE-proximal]; Six5 [ENCODE-proximal, ReMap, DoRothEA confidence D]